One subsystem of KBase model GCF_000403645.1, a genome-scale metabolic model of Salinarchaeum sp. Harcht-Bsk1: 19 reactions and 8 genes.
The model file names no subsystems; reactions are grouped by the subsystem or pathway that their identifiers have in BiGG, VMH, KEGG or MetaCyc, so a group may be only a fragment of its pathway.

1. 5-aminolevulinate hydro-lyase (adding 5-aminolevulinate and cyclizing; porphobilinogen-forming), EC 4.2.1.24
   2 5-Aminolevulinate -> 2 H2O + H+ + Porphobilinogen  (cytosol)
   Genes: hemB [L593_RS09895]

2. porphobilinogen:(4-[2-carboxyethyl]-3-[carboxymethyl]pyrrol-2-yl)methyltransferase (hydrolysing), EC 2.5.1.61, 4.3.1.8
   H2O + 4 Porphobilinogen -> 4 NH3 + Hydroxymethylbilane  (cytosol)
   Genes: hemC [L593_RS03650]

3. Hydroxymethylbilane hydro-lyase(cyclizing), EC 4.2.1.75
   Hydroxymethylbilane <-> H2O + UroporphyrinogenIII  (cytosol)
   Genes: L593_RS03640

4. Uroporphyrinogen-III carboxy-lyase, EC 4.1.1.37
   4 H+ + UroporphyrinogenIII -> 4 CO2 + CoproporphyrinogenIII  (cytosol)

5. Coproporphyrinogen:oxygen oxidoreductase(decarboxylating), EC 1.3.3.3
   O2 + 2 H+ + CoproporphyrinogenIII -> 2 H2O + 2 CO2 + ProtoporphyrinogenIX  (cytosol)

6. (S)-4-Amino-5-oxopentanoate 4,5-aminomutase, EC 5.4.3.8
   5-Aminolevulinate <-> L-Glutamate1-semialdehyde  (cytosol)
   Genes: L593_RS12800

7. L-glutamate-semialdehyde: NADP+ oxidoreductase(L-glutamyl-tRNA(Glu)-forming), EC 1.2.1.70
   NADPH + H+ + L-Glutamyl-tRNA-Glu <-> NADP + L-Glutamate1-semialdehyde + tRNA-Glu  (cytosol)
   Genes: hemA [L593_RS09680]

8. L-Glutamate:tRNA(Glu) ligase (AMP-forming), EC 6.1.1.17, 6.1.1.24
   ATP + L-Glutamate + tRNA-Glu -> PPi + AMP + H+ + L-Glutamyl-tRNA-Glu  (cytosol)
   Genes: L593_RS01115

9. Fe(II):oxygen oxidoreductase, EC 1.16.3.1
   O2 + 4 H+ + 4 Fe2+ <-> 2 H2O + 4 fe3  (cytosol)
   Genes: dpsA [L593_RS03895]

10. S-Adenosyl-L-methionine:uroporphyrin-III C-methyltransferase, EC 1.3.1.76
   NAD + Precorrin 2 -> NADH + 2 H+ + Sirohydrochlorin  (cytosol)

11. S-Adenosyl-L-methionine:uroporphyrin-III C-methyltransferase, EC 4.99.1.4
   Sirohydrochlorin + Fe2+ -> 2 H+ + Siroheme  (cytosol)

12. Nicotinate-nucleotide:dimethylbenzimidazole phospho-D-ribosyltransferase, EC 2.4.2.21
   Nicotinate ribonucleotide + Dimethylbenzimidazole -> H+ + Niacin + alpha-Ribazole 5'-phosphate  (cytosol)

13. alpha-ribazole 5-phosphate phosphatase, EC 3.1.3.73
   H2O + alpha-Ribazole 5'-phosphate -> Phosphate + alpha-Ribazole  (cytosol)

14. Adenosylcobalamin 5'-phosphate synthase, EC 2.7.8.26
   alpha-Ribazole + Adenosylcobinamide-GDP -> H+ + GMP + Calomide  (cytosol)

15. protoheme ferro-lyase (protoporphyrin-forming), EC 4.99.1.1
   Protoporphyrin + Fe2+ -> Heme + 2 H+  (cytosol)

16. protoheme IX farnesyltransferase, EC 2.5.1.-
   H2O + Heme + Farnesyldiphosphate <-> PPi + H+ + hemeO  (cytosol)
   Genes: L593_RS15135

17. ATP:cobinamide Cobeta-adenosyltransferase, EC 2.5.1.17
   ATP + H+ + Cobinamide -> Triphosphate + Adenosyl cobinamide  (cytosol)

18. Adenosyl cobinamide kinase, EC 2.7.1.156
   ATP + Adenosyl cobinamide -> ADP + H+ + Adenosyl cobinamide phosphate  (cytosol)

19. Adenosyl cobinamide phosphate guanyltransferase, EC 2.7.7.62
   GTP + Adenosyl cobinamide phosphate -> PPi + H+ + Adenosylcobinamide-GDP  (cytosol)

Subsystem: Porphyrin and chlorophyll metabolism